EMBL GEMs Thermoactinospora rubra YIM 77501: Alternate Carbon Metabolism
Organism: Thermoactinospora rubra YIM 77501
118 reactions and 136 genes.
The model file names no subsystems; reactions are grouped by the subsystem or pathway that their identifiers have in BiGG, VMH, KEGG or MetaCyc, so a group may be only a fragment of its pathway.

1. S-Propane-1,2-diol facilitated transport (12PPDt)
   (S)-Propane-1,2-diol [extracellular space] ⇌ (S)-Propane-1,2-diol [cytosol]
   Genes: WP_084961117.1

2. 2hh24dd hydratase (2HH24DDH1)
   H2O + 2-Hydroxyhepta-2-4-dienedioate → 2,4-Dihydroxyhept-2-enedioate  (cytosol)
   Genes: WP_084965881.1

3. 2,4-dihydroxyhept-2-ene-1,7-dioic acid aldolase (DHEDAA), EC 4.1.2.52
   2,4-Dihydroxyhept-2-enedioate → Pyruvate + Succinic semialdehyde  (cytosol)
   Genes: WP_084958063.1

4. Methylisocitrate lyase (MCITL2), EC 4.1.3.30
   Methylisocitrate ⇌ Pyruvate + Succinate  (cytosol)
   Genes: WP_084959482.1

5. 3-oxoacid CoA-transferase (Succinyl-CoA: 3-methylbutanoate) (OCOAT2r)
   Succinyl-CoA + 3-Methylbutanoic acid ⇌ Succinate + Isovaleryl-CoA  (cytosol)

6. 4-methyl-2-oxopentaoate dehydrogenase (ferredoxin) (VOR1b)
   4-Methyl-2-oxopentanoate + Coenzyme A + Ferredoxin (oxidized form 4:2) ⇌ CO2 + H+ + Isovaleryl-CoA + Ferredoxin (reduced form 4:2)  (cytosol)

7. Butyraldehyde:ferredoxin oxidoreductase (BUTAFDOR)
   Butanal + H2O + Ferredoxin (oxidized form 4:2) ⇌ Butyrate (n-C4:0) + 3 H+ + Ferredoxin (reduced form 4:2)  (cytosol)

8. 3-methyl-2-oxopentanoate dehydrogenase (ferredoxin) (VOR3b)
   (S)-3-Methyl-2-oxopentanoate + Coenzyme A + Ferredoxin (oxidized form 4:2) ⇌ CO2 + H+ + 2-Methylbutanoyl-CoA + Ferredoxin (reduced form 4:2)  (cytosol)

9. 3-hydroxycinnamate hydroxylase (3HCINNMH), EC 1.14.13.127
   3-hydroxycinnamic acid + H+ + Nicotinamide adenine dinucleotide - reduced + O2 → 2,3-dihydroxicinnamic acid + H2O + Nicotinamide adenine dinucleotide  (cytosol)
   Genes: WP_084959875.1

10. 2,3-dihydroxycinnamate 1,2-dioxygenase (DHCINDO), EC 1.13.11.16
   2,3-dihydroxicinnamic acid + O2 → H+ + 2-hydroxy-6-ketononatrienedioate  (cytosol)

11. 2-hydroxy-6-ketononotrienedioate hydrolase (HKNTDH), EC 3.7.1.14
   H2O + 2-hydroxy-6-ketononatrienedioate → Fumarate + H+ + 2-Oxopent-4-enoate  (cytosol)
   Genes: WP_084957504.1

12. 2-oxopent-4-enoate hydratase (OP4ENH), EC 4.2.1.80
   H2O + 2-Oxopent-4-enoate → 4-Hydroxy-2-oxopentanoate  (cytosol)
   Genes: WP_084965881.1

13. 4-hydroxy-2-oxopentanoate aldolase (HOPNTAL), EC 4.1.3.39
   4-Hydroxy-2-oxopentanoate → Acetaldehyde + Pyruvate  (cytosol)
   Genes: WP_084965869.1

14. Aldehyde dehydrogenase (acetaldehyde, NAD) (ALDD2x), EC 1.2.1.5
   Acetaldehyde + H2O + Nicotinamide adenine dinucleotide → Acetate + 2 H+ + Nicotinamide adenine dinucleotide - reduced  (cytosol)
   Genes: WP_084957830.1 or WP_084959424.1 or WP_084960474.1 or WP_084964640.1

15. Aldehyde dehydrogenase (acetaldehyde, NADP) (ALDD2y), EC 1.2.1.5
   Acetaldehyde + H2O + Nicotinamide adenine dinucleotide phosphate → Acetate + 2 H+ + Nicotinamide adenine dinucleotide phosphate - reduced  (cytosol)
   Genes: WP_084957830.1

16. 3-(3-hydroxy-phenyl)propionate hydroxylase (3HPPPNH), EC 1.14.13.127
   3-(3-hydroxy-phenyl)propionate + H+ + Nicotinamide adenine dinucleotide - reduced + O2 → 3-(2,3-Dihydroxyphenyl)propanoate + H2O + Nicotinamide adenine dinucleotide  (cytosol)
   Genes: WP_084959875.1

17. 2,3-dihydroxypheylpropionate 1,2-dioxygenase (HPPPNDO), EC 1.13.11.16
   3-(2,3-Dihydroxyphenyl)propanoate + O2 → H+ + 2-Hydroxy-6-oxonona-2,4-diene-1,9-dioate  (cytosol)

18. 2-hydroxy-6-ketonona-2,4-dienedioic acid hydrolase (HKNDDH), EC 3.7.1.14
   H2O + 2-Hydroxy-6-oxonona-2,4-diene-1,9-dioate → H+ + 2-Oxopent-4-enoate + Succinate  (cytosol)
   Genes: WP_084957504.1

19. 5-dehydro-D-gluconate reductase (5DGLCNR), EC 1.1.1.69
   5-Dehydro-D-gluconate + H+ + Nicotinamide adenine dinucleotide phosphate - reduced ⇌ D-Gluconate + Nicotinamide adenine dinucleotide phosphate  (cytosol)
   Genes: WP_084959124.1 or WP_084963391.1

20. Arabinose-5-phosphate isomerase (A5PISO), EC 5.3.1.13
   D-Ribulose 5-phosphate ⇌ D-Arabinose 5-phosphate  (cytosol)
   Genes: WP_084956359.1

21. Arbutin 6-phosphate glucohydrolase (AB6PGH), EC 3.2.1.86
   Arbutin 6-phosphate + H2O → D-Glucose 6-phosphate + Hydroquinone  (cytosol)
   Genes: WP_084955312.1

22. Fructoselysine phosphate deglycase (FRULYSDG)
   Fructoselysine Phosphate + H2O ⇌ D-Glucose 6-phosphate + L-Lysine  (cytosol)
   Genes: WP_084961754.1

23. Phosphoglucomutase (PGMT), EC 5.4.2.5
   D-Glucose 1-phosphate ⇌ D-Glucose 6-phosphate  (cytosol)
   Genes: WP_084957996.1 or WP_084958323.1 or WP_084963531.1

24. Alpha,alpha-trehalose-phosphate synthase (UDP-forming) (TRE6PS), EC 2.4.1.15
   D-Glucose 6-phosphate + UDPglucose → H+ + Alpha,alpha'-Trehalose 6-phosphate + UDP  (cytosol)
   Genes: WP_084957762.1

25. Trehalose-6-phosphate hydrolase (TRE6PH), EC 3.2.1.93
   H2O + Alpha,alpha'-Trehalose 6-phosphate → D-Glucose 6-phosphate + D-Glucose  (cytosol)
   Genes: WP_084956900.1 or WP_084959985.1

26. Xylose isomerase (XYLI2), EC 5.3.1.5
   D-Glucose ⇌ D-Fructose  (cytosol)
   Genes: WP_084963626.1

27. Hexokinase (D-fructose:ATP) (HEX7), EC 2.7.1.4
   ATP + D-Fructose → ADP + D-Fructose 6-phosphate + H+  (cytosol)
   Genes: WP_084958060.1 or WP_084960409.1 or WP_084962490.1 or WP_084963825.1

28. Mannose-6-phosphate isomerase (MAN6PI), EC 5.3.1.8
   D-Mannose 6-phosphate ⇌ D-Fructose 6-phosphate  (cytosol)
   Genes: WP_084957674.1 or WP_084958406.1 or WP_084963460.1

29. N-acetylmuramate 6-phosphate hydrolase (ACM6PH), EC 4.2.1.126
   N-acetylmuramate 6-phosphate + H2O → N-Acetyl-D-glucosamine 6-phosphate + D-Lactate  (cytosol)
   Genes: WP_084958500.1

30. N-acetylglucosamine-6-phosphate deacetylase (AGDC), EC 3.5.1.25
   N-Acetyl-D-glucosamine 6-phosphate + H2O → Acetate + D-Glucosamine 6-phosphate  (cytosol)
   Genes: WP_084961746.1

31. Glucosamine-6-phosphate deaminase (G6PDA), EC 3.5.99.6
   D-Glucosamine 6-phosphate + H2O → D-Fructose 6-phosphate + Ammonium  (cytosol)
   Genes: WP_084961744.1

32. N-acetylmannosamine 6-phosphate epimerase (AMANAPEr), EC 5.1.3.9
   N-Acetyl-D-mannosamine 6-phosphate ⇌ N-Acetyl-D-glucosamine 6-phosphate  (cytosol)
   Genes: WP_084958426.1

33. Adenosine hydrolase (ADNUC), EC 3.2.2.8
   Adenosine + H2O → Adenine + D-Ribose  (cytosol)
   Genes: WP_084960151.1

34. Ribokinase (RBK), EC 2.7.1.15
   ATP + D-Ribose → ADP + H+ + Alpha-D-Ribose 5-phosphate  (cytosol)
   Genes: WP_084958036.1 or WP_084958595.1 or WP_084963825.1

35. Alcohol dehydrogenase (glycerol) (ALCD19), EC 1.1.1.72
   D-Glyceraldehyde + H+ + Nicotinamide adenine dinucleotide - reduced ⇌ Glycerol + Nicotinamide adenine dinucleotide  (cytosol)
   Genes: WP_084959050.1 or WP_084959387.1

36. Glycerol kinase (GLYK), EC 2.7.1.30
   ATP + Glycerol → ADP + Glycerol 3-phosphate + H+  (cytosol)
   Genes: WP_084956838.1 or WP_084961119.1

37. Aldehyde dehydrogenase (phenylacetaldehyde, NAD) (ALDD19xr), EC 1.2.1.5
   H2O + Nicotinamide adenine dinucleotide + Phenylacetaldehyde ⇌ 2 H+ + Nicotinamide adenine dinucleotide - reduced + Phenylacetic acid  (cytosol)
   Genes: WP_084957830.1 or WP_084961509.1

38. Phenylacetate-CoA ligase (PACCOAL), EC 6.2.1.30
   ATP + Coenzyme A + Phenylacetic acid → AMP + Phenylacetyl-CoA + Diphosphate  (cytosol)
   Genes: WP_084957913.1 or WP_084964080.1

39. Ring 1,2-phenylacetyl-CoA epoxidase (NADPH) (PACCOAE)
   H+ + Nicotinamide adenine dinucleotide phosphate - reduced + O2 + Phenylacetyl-CoA → H2O + Nicotinamide adenine dinucleotide phosphate + Ring 1,2-epoxyphenylacetyl-CoA  (cytosol)
   Genes: WP_084957757.1 and WP_084957758.1 and WP_084957759.1 and WP_084957760.1 and WP_084957761.1

40. Ring 1,2-epoxyphenylacetyl-CoA isomerase (oxepin-CoA forming) (REPHACCOAI)
   Ring 1,2-epoxyphenylacetyl-CoA ⇌ 2-oxepin-2(3H)-ylideneacetyl-CoA  (cytosol)
   Genes: WP_084957439.1

41. Oxepin-CoA hydrolase/ 3-oxo-5,6-dehydrosuberyl-CoA semialdehyde dehydrogenase (NADP+) (OXCOAHDH)
   2-oxepin-2(3H)-ylideneacetyl-CoA + 2 H2O + Nicotinamide adenine dinucleotide phosphate → 3-oxo-5,6-dehydrosuberyl-CoA + 2 H+ + Nicotinamide adenine dinucleotide phosphate - reduced  (cytosol)
   Genes: WP_084965202.1

42. 3-oxo-5,6-dehydrosuberyl-CoA thiolase (OXDHCOAT), EC 2.3.1.223
   3-oxo-5,6-dehydrosuberyl-CoA + Coenzyme A → 2,3-dehydroadipyl-CoA + Acetyl-CoA  (cytosol)
   Genes: WP_084957439.1 and WP_084957755.1

43. 2,3-dehydroadipyl-CoA hydratase (DHACOAH), EC 4.2.1.17
   2,3-dehydroadipyl-CoA + H2O ⇌ (3S)-3-Hydroxyadipyl-CoA  (cytosol)
   Genes: WP_084957807.1 or WP_084964815.1

44. 3-hydroxyadipyl-CoA dehydrogenase (NAD+) (HADPCOADH3), EC 1.1.1.35
   (3S)-3-Hydroxyadipyl-CoA + Nicotinamide adenine dinucleotide ⇌ H+ + Nicotinamide adenine dinucleotide - reduced + 3-Oxoadipyl-CoA  (cytosol)
   Genes: WP_084960726.1

45. Aldehyde dehydrogenase (propanal, NADP) (ALDD3y)
   H2O + Nicotinamide adenine dinucleotide phosphate + Propanal → 2 H+ + Nicotinamide adenine dinucleotide phosphate - reduced + Propionate (n-C3:0)  (cytosol)
   Genes: WP_084957830.1

46. Acetate-CoA ligase (ADP-forming) (ACCOAL), EC 6.2.1.13
   ATP + Coenzyme A + Propionate (n-C3:0) → ADP + Phosphate + Propanoyl-CoA  (cytosol)
   Genes: WP_084962104.1

47. 2-methylcitrate synthase (MCITS), EC 2.3.3.5
   H2O + Oxaloacetate + Propanoyl-CoA → 2-Methylcitrate + Coenzyme A + H+  (cytosol)
   Genes: WP_084961618.1

48. Aldehyde dehydrogenase (butanal, NAD) (ALDD4)
   Butanal + H2O + Nicotinamide adenine dinucleotide → Butyrate (n-C4:0) + 2 H+ + Nicotinamide adenine dinucleotide - reduced  (cytosol)
   Genes: WP_084964640.1

49. Allantoate amidohydrolase (ALLTAMH), EC 3.5.3.9
   Allantoate + 2 H+ + 2 H2O → CO2 + 2 Ammonium + (-)-Ureidoglycolate  (cytosol)
   Genes: WP_084961483.1

50. L-arabinose isomerase (ARAI), EC 5.3.1.4
   L-Arabinose ⇌ L-Ribulose  (cytosol)
   Genes: WP_084960286.1

51. L-ribulokinase (L-ribulose) (RBK_L1), EC 2.7.1.16
   ATP + L-Ribulose → ADP + H+ + L-Ribulose 5-phosphate  (cytosol)
   Genes: WP_084959243.1 or WP_084960288.1

52. L-ribulose-phosphate 4-epimerase (RBP4E), EC 5.1.3.4
   L-Ribulose 5-phosphate ⇌ D-Xylulose 5-phosphate  (cytosol)
   Genes: WP_084960287.1

53. Arginine deiminase (ARGDr), EC 3.5.3.6
   L-Arginine + H2O → L-Citrulline + Ammonium  (cytosol)
   Genes: WP_084959199.1 or WP_084962661.1 or WP_084965391.1

54. 6-phospho-beta-glucosidase (BGLA1)
   H2O + 6pgg c → D-Glucose 6-phosphate + D-Glucose  (cytosol)
   Genes: WP_084955312.1

55. 3,5-cyclic-nucleotide phosphodiesterase (CDGUNPD)
   H2O + Cyclic diguanosine monophosphate → H+ + 5-Phosphoguanylyl(3->5)guanosine  (cytosol)
   Genes: WP_084959309.1 or WP_084960263.1 or WP_084963799.1 or WP_084964530.1 or WP_084965124.1

56. Cytidine hydrolase (CYTDH), EC 3.2.2.8
   Cytidine + H2O → Cytosine + D-Ribose  (cytosol)
   Genes: WP_084960151.1

57. 2-dehydro-3-deoxygluconokinase (DDGLK), EC 2.7.1.45
   2-Dehydro-3-deoxy-D-gluconate + ATP → 2-Dehydro-3-deoxy-D-gluconate 6-phosphate + ADP + H+  (cytosol)
   Genes: WP_084960170.1

58. Dihydroxyacetone phosphotransferase (DHAPT), EC 2.7.1.121
   Dihydroxyacetone + Phosphoenolpyruvate → Dihydroxyacetone phosphate + Pyruvate  (cytosol)
   Genes: WP_084956332.1 and WP_084956335.1 and WP_084956930.1 and WP_084958667.1 and WP_084962115.1

59. L-fuculose 1-phosphate aldolase (FCLPA), EC 4.1.2.17
   L-Fuculose 1-phosphate ⇌ Dihydroxyacetone phosphate + L-Lactaldehyde  (cytosol)
   Genes: WP_084958933.1

60. Rhamnulose-1-phosphate aldolase (RMPA), EC 4.1.2.19
   L-Rhamnulose 1-phosphate ⇌ Dihydroxyacetone phosphate + L-Lactaldehyde  (cytosol)

61. Tagatose-bisphosphate aldolase (TGBPA), EC 4.1.2.40
   D-Tagatose 1,6-biphosphate ⇌ Dihydroxyacetone phosphate + Glyceraldehyde 3-phosphate  (cytosol)

62. Lactaldehyde dehydrogenase (LCADi), EC 1.2.1.22
   H2O + L-Lactaldehyde + Nicotinamide adenine dinucleotide → 2 H+ + L-Lactate + Nicotinamide adenine dinucleotide - reduced  (cytosol)
   Genes: WP_084963933.1 or WP_084964640.1

63. Deoxyribokinase (DRBK), EC 2.7.1.15
   ATP + Deoxyribose → 2-Deoxy-D-ribose 5-phosphate + ADP + H+  (cytosol)
   Genes: WP_084958036.1 or WP_084963825.1

64. Deoxyribose-phosphate aldolase (DRPA), EC 4.1.2.4
   2-Deoxy-D-ribose 5-phosphate → Acetaldehyde + Glyceraldehyde 3-phosphate  (cytosol)
   Genes: WP_084964642.1

65. D(-)-tartrate dehydratase (DTARTD), EC 4.2.1.81
   D-tartrate → H2O + Oxaloacetate  (cytosol)
   Genes: WP_084957259.1 or WP_084965852.1

66. L-fucose isomerase (FCI), EC 5.3.1.3
   L-Fucose ⇌ L-fuculose  (cytosol)
   Genes: WP_084959242.1

67. L-fuculokinase (FCLK), EC 2.7.1.51
   ATP + L-fuculose → ADP + L-Fuculose 1-phosphate + H+  (cytosol)

68. Formyl-CoA Transferase (FORCT), EC 2.8.3.16
   Formyl-CoA + Oxalate ⇌ Formate + Oxalyl-CoA  (cytosol)
   Genes: WP_084962568.1

69. Fructose-1-phosphate kinase (FRUK), EC 2.7.1.56
   ATP + D-Fructose 1-phosphate → ADP + D-Fructose 1,6-bisphosphate + H+  (cytosol)
   Genes: WP_084958661.1 or WP_084961748.1

70. Fructoselysine 3-epimerase (FRULYSE)
   Psicoselysine ⇌ Fructoselysine  (cytosol)
   Genes: WP_084961936.1

71. Fructoselysine Kinase (FRULYSK)
   ATP + Fructoselysine → ADP + Fructoselysine Phosphate + H+  (cytosol)
   Genes: WP_084961758.1

72. A-galactosidase (melibiose) (GALS3), EC 3.2.1.22
   H2O + Melibiose → D-Galactose + D-Glucose  (cytosol)
   Genes: WP_084958074.1 or WP_084958460.1 or WP_084958591.1 or WP_084959321.1 or WP_084963918.1

73. Galactokinase (GALKr), EC 2.7.1.6
   ATP + D-Galactose ⇌ ADP + Alpha-D-Galactose 1-phosphate + H+  (cytosol)
   Genes: WP_084962477.1

74. Glucarate dehydratase (GLCRD), EC 4.2.1.40
   D-Glucarate → 5-Dehydro-4-deoxy-D-glucarate + H2O  (cytosol)
   Genes: WP_084958818.1

75. 5-dehydro-4-deoxyglucarate aldolase (GLCRAL), EC 4.1.2.20
   5-Dehydro-4-deoxy-D-glucarate → 2-Hydroxy-3-oxopropanoate + Pyruvate  (cytosol)
   Genes: WP_084958063.1

76. Hydroxypyruvate isomerase (HPYRI), EC 5.3.1.22
   Hydroxypyruvate ⇌ 2-Hydroxy-3-oxopropanoate  (cytosol)
   Genes: WP_084959789.1 or WP_084962551.1

77. Tartronate semialdehyde reductase (TRSARr), EC 1.1.1.60
   2-Hydroxy-3-oxopropanoate + H+ + Nicotinamide adenine dinucleotide - reduced ⇌ (R)-Glycerate + Nicotinamide adenine dinucleotide  (cytosol)
   Genes: WP_084959787.1 or WP_084962657.1

78. Galactitol-1-phosphate dehydrogenase (GLTPD), EC 1.1.1.251, 1.1.1.
   Galactitol 1-phosphate + Nicotinamide adenine dinucleotide ⇌ H+ + Nicotinamide adenine dinucleotide - reduced + D-Tagatose 6-phosphate  (cytosol)
   Genes: WP_084963937.1

79. Phosphofructokinase (PFK_2), EC 2.7.1.56
   ATP + D-Tagatose 6-phosphate → ADP + H+ + D-Tagatose 1,6-biphosphate  (cytosol)
   Genes: WP_084958661.1 or WP_084961748.1

80. Hydroxypyruvate reductase (NADH) (HPYRRx), EC 1.1.1.81
   H+ + Hydroxypyruvate + Nicotinamide adenine dinucleotide - reduced → (R)-Glycerate + Nicotinamide adenine dinucleotide  (cytosol)
   Genes: WP_084963939.1

81. L-idonate 5-dehydrogenase (IDOND), EC 1.1.1.366
   5-Dehydro-D-gluconate + H+ + Nicotinamide adenine dinucleotide - reduced ⇌ L-Idonate + Nicotinamide adenine dinucleotide  (cytosol)
   Genes: WP_084960960.1 or WP_084963937.1

82. L-indonate 5-dehydrogenase (NADP) (IDOND2), EC 1.1.1.264
   5-Dehydro-D-gluconate + H+ + Nicotinamide adenine dinucleotide phosphate - reduced → L-Idonate + Nicotinamide adenine dinucleotide phosphate  (cytosol)
   Genes: WP_084960960.1 or WP_084963937.1

83. Ketoinositol reductase (INOSR)
   Myo-Inositol + Nicotinamide adenine dinucleotide phosphate ⇌ H+ + Nicotinamide adenine dinucleotide phosphate - reduced + 2-Inosose  (cytosol)
   Genes: WP_084959180.1

84. B-galactosidase (LACZ), EC 3.2.1.23
   H2O + Lactose → D-Galactose + D-Glucose  (cytosol)
   Genes: WP_084958937.1

85. B-galactosidase (LACZpp), EC 3.2.1.23
   H2O + Lactose → D-Galactose + D-Glucose  (periplasm)
   Genes: WP_084958849.1 or WP_084963821.1

86. Maltodextrin glucosidase (maltoheptaose) (MLTG5), EC 3.2.1.20
   H2O + Maltoheptaose → D-Glucose + Maltohexaose  (cytosol)
   Genes: WP_084958074.1 or WP_084958591.1

87. Maltodextrin glucosidase (maltohexaose) (MLTG4), EC 3.2.1.20
   H2O + Maltohexaose → D-Glucose + Maltopentaose  (cytosol)
   Genes: WP_084958074.1 or WP_084958591.1

88. Maltodextrin glucosidase (maltopentaose) (MLTG3), EC 3.2.1.74
   H2O + Maltopentaose → D-Glucose + Maltotetraose  (cytosol)
   Genes: WP_084958074.1 or WP_084958591.1

89. Maltodextrin glucosidase (maltotetraose) (MLTG2)
   H2O + Maltotetraose → D-Glucose + Maltotriose  (cytosol)
   Genes: WP_084958074.1 or WP_084958591.1

90. Maltodextrin glucosidase (maltotriose) (MLTG1), EC 3.2.1.20
   H2O + Maltotriose → D-Glucose + Maltose  (cytosol)
   Genes: WP_084958074.1 or WP_084958591.1

91. Maltose trehalose isomerase (MTI), EC 5.4.99.16
   Trehalose ⇌ Maltose  (cytosol)
   Genes: WP_084959984.1 or WP_084964452.1

92. Maltooligosyltrehalose synthase (maltotetraose) (MOTS1)
   Maltotetraose → Maltosyltrehalose  (cytosol)

93. Maltooligosyltrehalose trehalohydrolase (maltosyltrehalose) (MOTH1)
   H2O + Maltosyltrehalose → Maltose + Trehalose  (cytosol)
   Genes: WP_084961162.1

94. Maltooligosyltrehalose synthase (maltopentaose) (MOTS2)
   Maltopentaose → Maltotriosyltrehalose  (cytosol)

95. Maltooligosyltrehalose trehalohydrolase (maltotriosyltrehalose) (MOTH2)
   H2O + Maltotriosyltrehalose → Maltotriose + Trehalose  (cytosol)
   Genes: WP_084961162.1

96. Maltooligosyltrehalose synthase (maltohexaose) (MOTS3)
   Maltohexaose → Maltotetraosyltrehalose  (cytosol)

97. Maltooligosyltrehalose trehalohydrolase (maltotetraosyltrehalose) (MOTH3)
   H2O + Maltotetraosyltrehalose → Maltotetraose + Trehalose  (cytosol)
   Genes: WP_084961162.1

98. Methylmalonyl-CoA mutase (MMM2), EC 5.4.99.2
   Succinyl-CoA → (R)-Methylmalonyl-CoA  (cytosol)

99. Methylmalonyl-CoA epimerase (MME), EC 5.1.99.1
   (R)-Methylmalonyl-CoA ⇌ (S)-Methylmalonyl-CoA  (cytosol)
   Genes: WP_084960712.1 or WP_084963207.1

100. Maltooligosyltrehalose synthase (maltoheptaose) (MOTS4)
   Maltoheptaose → Maltopentaosyltrehalose  (cytosol)

101. Maltooligosyltrehalose trehalohydrolase (maltopentaosyltrehalose) (MOTH4)
   H2O + Maltopentaosyltrehalose → Maltopentaose + Trehalose  (cytosol)
   Genes: WP_084961162.1

102. Phosphoglycolate phosphatase (PGLYCP), EC 3.1.3.18
   2-Phosphoglycolate + H2O → Glycolate + Phosphate  (cytosol)
   Genes: WP_084957691.1 or WP_084963137.1

103. Glycolate oxidase (GLYCTO2)
   Glycolate + Ubiquinone-8 → Glyoxylate + Ubiquinol-8  (cytosol)
   Genes: WP_084960384.1 or (WP_084959502.1 and WP_084959503.1 and WP_084964409.1)

104. Glycolate oxidase (GLYCTO3)
   Glycolate + Menaquinone 8 → Glyoxylate + Menaquinol 8  (cytosol)
   Genes: WP_084960384.1 or (WP_084959502.1 and WP_084959503.1 and WP_084964409.1)

105. Glycolate oxidase (GLYCTO4)
   2-Demethylmenaquinone 8 + Glycolate → 2-Demethylmenaquinol 8 + Glyoxylate  (cytosol)
   Genes: WP_084960384.1 or (WP_084959502.1 and WP_084959503.1 and WP_084964409.1)

106. Phosphomannomutase (PMANM), EC 5.4.2.8
   D-Mannose 1-phosphate ⇌ D-Mannose 6-phosphate  (cytosol)
   Genes: WP_084961823.1 or WP_084962180.1 or WP_084963460.1 or WP_084963715.1

107. Mannose 6-phosphate phosphatase (MN6PP)
   H2O + D-Mannose 6-phosphate → D-Mannose + Phosphate  (cytosol)
   Genes: WP_084958170.1

108. Hexokinase (D-mannose:ATP) (HEX4), EC 2.7.1.7
   ATP + D-Mannose → ADP + H+ + D-Mannose 6-phosphate  (cytosol)
   Genes: WP_084958060.1

109. L-rhamnose isomerase (RMI), EC 5.3.1.14
   L-Rhamnose ⇌ L-Rhamnulose  (cytosol)
   Genes: WP_084958092.1

110. Rhamnulokinase (RMK), EC 2.7.1.5
   ATP + L-Rhamnulose → ADP + H+ + L-Rhamnulose 1-phosphate  (cytosol)
   Genes: WP_084958094.1

111. Sucrose hydrolyzing enzyme (SUCR), EC 3.2.1.48
   H2O + Sucrose → D-Fructose + D-Glucose  (cytosol)

112. Taurine dioxygenase (TAUDO), EC 1.14.11.17
   2-Oxoglutarate + O2 + Taurine → Aminoacetaldehyde + CO2 + H+ + Sulfite + Succinate  (cytosol)
   Genes: WP_084963822.1

113. UDP-N-acetyl-D-glucosamine pyrophosphohydrolase (periplasm) (UACGAMPpp), EC 3.6.1.45
   H2O + UDP-N-acetyl-D-glucosamine → N-Acetyl-D-glucosamine 1-phosphate + 2 H+ + UMP  (periplasm)
   Genes: WP_084966021.1

114. N-acetyl-D-glucosamine 1-phosphatase (periplasm) (ACGAM1PPpp), EC 3.1.3.10
   N-Acetyl-D-glucosamine 1-phosphate + H2O → N-Acetyl-D-glucosamine + Phosphate  (periplasm)

115. UDPglucose 4-epimerase (UDPG4E), EC 5.1.3.2
   UDPglucose ⇌ UDPgalactose  (cytosol)
   Genes: WP_084956002.1 or WP_084958629.1 or WP_084959795.1 or WP_084960432.1 or WP_084961651.1 or WP_084961920.1 or WP_084963066.1 or WP_084964532.1 or WP_084964930.1

116. Uridine hydrolase (URIH), EC 3.2.2.3
   H2O + Uridine → D-Ribose + Uracil  (cytosol)
   Genes: WP_084960151.1

117. Xylose isomerase (XYLI1), EC 5.3.1.5
   D-Xylose ⇌ D-Xylulose  (cytosol)
   Genes: WP_084963626.1

118. Xylulokinase (XYLK), EC 2.7.1.17
   ATP + D-Xylulose → ADP + H+ + D-Xylulose 5-phosphate  (cytosol)
   Genes: WP_084960991.1 or WP_084961175.1 or WP_084963627.1

Genes: WP_084961117.1, WP_084965881.1, WP_084959875.1, WP_084959124.1, WP_084963391.1, WP_084956359.1, WP_084955312.1, WP_084962104.1, WP_084958500.1, WP_084960151.1, WP_084961746.1, WP_084959050.1, WP_084959387.1, WP_084957830.1, WP_084961509.1, WP_084959424.1, WP_084960474.1, WP_084964640.1, WP_084961483.1, WP_084958426.1, WP_084960286.1, WP_084959199.1, WP_084962661.1, WP_084965391.1, WP_084959309.1, WP_084960263.1, WP_084963799.1, WP_084964530.1, WP_084965124.1, WP_084960170.1, WP_084957807.1, WP_084964815.1, WP_084956332.1, WP_084956335.1, WP_084956930.1, WP_084958667.1, WP_084962115.1, WP_084958063.1, WP_084958036.1, WP_084963825.1, WP_084964642.1, WP_084957259.1, WP_084965852.1, WP_084959242.1, WP_084958933.1, WP_084962568.1, WP_084958661.1, WP_084961748.1, WP_084961754.1, WP_084961936.1, WP_084961758.1, WP_084961744.1, WP_084962477.1, WP_084958074.1, WP_084958460.1, WP_084958591.1, WP_084959321.1, WP_084963918.1, WP_084958818.1, WP_084963937.1, WP_084960384.1, WP_084959502.1, WP_084959503.1, WP_084964409.1, WP_084956838.1, WP_084961119.1, WP_084960726.1, WP_084958060.1, WP_084960409.1, WP_084962490.1, WP_084957504.1, WP_084965869.1, WP_084959789.1, WP_084962551.1, WP_084963939.1, WP_084960960.1, WP_084959180.1, WP_084958937.1, WP_084958849.1, WP_084963821.1, WP_084963933.1, WP_084957674.1, WP_084958406.1, WP_084963460.1, WP_084959482.1, WP_084961618.1, WP_084960712.1, WP_084963207.1, WP_084958170.1, WP_084961162.1, WP_084959984.1, WP_084964452.1, WP_084965202.1, WP_084957439.1, WP_084957755.1, WP_084957757.1, WP_084957758.1, WP_084957759.1, WP_084957760.1, WP_084957761.1, WP_084957913.1, WP_084964080.1, WP_084957691.1, WP_084963137.1, WP_084957996.1, WP_084958323.1, WP_084963531.1, WP_084961823.1, WP_084962180.1, WP_084963715.1, WP_084958595.1, WP_084959243.1, WP_084960288.1, WP_084960287.1, WP_084958092.1, WP_084958094.1, WP_084963822.1, WP_084956900.1, WP_084959985.1, WP_084957762.1, WP_084959787.1, WP_084962657.1, WP_084966021.1, WP_084956002.1, WP_084958629.1, WP_084959795.1, WP_084960432.1, WP_084961651.1, WP_084961920.1, WP_084963066.1, WP_084964532.1, WP_084964930.1, WP_084963626.1, WP_084960991.1, WP_084961175.1, WP_084963627.1